A KEGG organism pathway
Organism: Pseudoalteromonas rubra (Prokaryotes > Bacteria > other Gammaproteobacteria > Pseudoalteromonas)
Projected from a reference pathway through KEGG orthologs, so not all of it need apply to this organism.

Reaction sequence 1:
(1) 3-Phospho-D-glycerate => 3-Phosphonooxypyruvate. 3-Phospho-D-glycerate + NAD+ <=> 3-Phosphonooxypyruvate + NADH + H+ (R01513, EC 1.1.1.95). Catalysed by D-3-phosphoglycerate dehydrogenase / 2-oxoglutarate reductase: AT705_15810.
(2) 3-Phosphonooxypyruvate => O-Phospho-L-serine. O-Phospho-L-serine + 2-Oxoglutarate <=> 3-Phosphonooxypyruvate + L-Glutamate (R04173, EC 2.6.1.52). Catalysed by phosphoserine aminotransferase: AT705_03340.
(3) O-Phospho-L-serine => L-Serine. O-Phospho-L-serine + H2O <=> L-Serine + Orthophosphate (R00582, EC 3.1.3.3). Catalysed by phosphoserine phosphatase: AT705_08560.

Reaction sequence 2 (genes listed for only part of it):
(1) Glycine => L-Serine. 5,10-Methylenetetrahydrofolate + Glycine + H2O <=> Tetrahydrofolate + L-Serine (R00945, EC 2.1.2.1). Catalysed by glycine hydroxymethyltransferase: glyA (AT705_07405).
(2) L-Serine => Hydroxypyruvate. Reaction R00588. No gene is listed for this step.
(3) Hydroxypyruvate => D-Glycerate. D-Glycerate + NAD+ <=> Hydroxypyruvate + NADH + H+ (R01388, EC 1.1.1.29). Catalysed by glycerate dehydrogenase: AT705_17400.
(4) D-Glycerate => 2-Phospho-D-glycerate. Reaction R08572. No gene is listed for this step.
(5) 2-Phospho-D-glycerate <=> Phosphoenolpyruvate. 2-Phospho-D-glycerate <=> Phosphoenolpyruvate + H2O (R00658, EC 4.2.1.11). Catalysed by enolase 1/2/3: eno (AT705_16965).
(6) Phosphoenolpyruvate => Oxaloacetate. Orthophosphate + Oxaloacetate <=> H2O + Phosphoenolpyruvate + CO2 (R00345, EC 4.1.1.31). Catalysed by phosphoenolpyruvate carboxylase: AT705_21480.
(7) Oxaloacetate => (S)-Malate. (S)-Malate + NAD+ <=> Oxaloacetate + NADH + H+ (R00342, EC 1.1.1.37). Catalysed by malate dehydrogenase: AT705_15805.
(8) (S)-Malate => L-Malyl-CoA. Reaction R01256. No gene is listed for this step.
(9) L-Malyl-CoA => Glyoxylate. Reaction R00473. No gene is listed for this step.
(10) Glyoxylate => Glycine. Reaction R00588. No gene is listed for this step.

Reaction sequence 3 (genes listed for only part of it):
(1) Formaldehyde => Glycerone. Reaction R01440. No gene is listed for this step.
(2) Glycerone => Glycerone phosphate. Reaction R01011. No gene is listed for this step.
(3) Glycerone phosphate <=> D-Fructose 1,6-bisphosphate. D-Fructose 1,6-bisphosphate <=> Glycerone phosphate + D-Glyceraldehyde 3-phosphate (R01068, EC 4.1.2.13). Catalysed by fructose-bisphosphate aldolase, class II: AT705_09400.
(4) D-Fructose 1,6-bisphosphate => D-Fructose 6-phosphate. D-Fructose 1,6-bisphosphate + H2O <=> D-Fructose 6-phosphate + Orthophosphate (R00762, EC 3.1.3.11). Catalysed by fructose-1,6-bisphosphatase I: AT705_14400.

Further reactions:
Acetate <=> Acetyl phosphate. ATP + Acetate <=> ADP + Acetyl phosphate (R00315, EC 2.7.2.1). Catalysed by acetate kinase: AT705_04505.
Acetyl phosphate <=> Acetyl-CoA. Acetyl-CoA + Orthophosphate <=> CoA + Acetyl phosphate (R00230, EC 2.3.1.8). Catalysed by phosphate acetyltransferase: AT705_04510.
Acetate <=> Acetyl-CoA. ATP + Acetate + CoA <=> AMP + Diphosphate + Acetyl-CoA (R00235, EC 6.2.1.1). Catalysed by acetyl-CoA synthetase: AT705_15040.
(2R)-3-Sulfolactate => 3-Sulfopyruvate. (2R)-3-Sulfolactate + NAD+ <=> 3-Sulfopyruvate + NADH + H+ (R07136, EC 1.1.1.37). Catalysed by malate dehydrogenase: AT705_15805.
D-Fructose 6-phosphate => D-Fructose 1,6-bisphosphate. ATP + D-Fructose 6-phosphate <=> ADP + D-Fructose 1,6-bisphosphate (R00756, EC 2.7.1.11). Catalysed by 6-phosphofructokinase 1: AT705_06720.
L-Serine => 5,10-Methylenetetrahydromethanopterin. L-Serine + 5,6,7,8-Tetrahydromethanopterin <=> 5,10-Methylenetetrahydromethanopterin + Glycine + H2O (R09099, EC 2.1.2.1). Catalysed by glycine hydroxymethyltransferase: glyA.
2-Phospho-D-glycerate <=> 3-Phospho-D-glycerate (R01518, EC 5.4.2.12). Catalysed by 2,3-bisphosphoglycerate-independent phosphoglycerate mutase: AT705_09310.
Pyruvate => Phosphoenolpyruvate. ATP + Pyruvate + H2O <=> AMP + Phosphoenolpyruvate + Orthophosphate (R00199, EC 2.7.9.2). Catalysed by pyruvate, water dikinase: AT705_22265.
Coenzyme F420 => Coenzyme F420-3. ATP + Coenzyme F420 + L-Glutamate <=> ADP + Coenzyme F420-3 + Orthophosphate (R09401, EC 6.3.2.32). Catalysed by gamma-F420-2:alpha-L-glutamate ligase: AT705_00405.
S-(Hydroxymethyl)glutathione => S-Formylglutathione. S-(Hydroxymethyl)glutathione + NAD+ <=> S-Formylglutathione + NADH + H+ (R06983, EC 1.1.1.284). Catalysed by S-(hydroxymethyl)glutathione dehydrogenase / alcohol dehydrogenase: AT705_01200, AT705_18625.
S-Formylglutathione => Formate. S-Formylglutathione + H2O <=> Formate + Glutathione (R00527, EC 3.1.2.12). Catalysed by S-formylglutathione hydrolase: AT705_01195.

Name of this pathway: Methane metabolism - Pseudoalteromonas rubra
KEGG pathway prr00680
Class: Metabolism > Energy metabolism

Methane is metabolized principally by methanotrophs and methanogens in the global carbon cycle. Methanotrophs consume methane as the only source of carbon, while methanogens produce methane as a metabolic byproduct. Methylotrophs, which are microorganisms that can obtain energy for growth by oxidizing one-carbon compounds, such as methanol and methane, are situated between methanotrophs and methanogens. Methanogens can obtain energy for growth by converting a limited number of substrates to methane under anaerobic conditions. Three types of methanogenic pathways are known: CO2 to methane, methanol to methane, and acetate to methane. Methanogens use 2-mercaptoethanesulfonate (CoM; coenzyme M) as the terminal methyl carrier in methanogenesis and have four enzymes for CoM biosynthesis. Coenzyme B-Coenzyme M heterodisulfide reductase (Hdr), requiring for the final reaction steps of methanogenic pathway, is divided into two types: cytoplasmic HdrABC in most methanogens and membrane-bound HdrED in Methanosarcina species. In methanotrophs and methyltrophs methane is oxidized to form formaldehyde, which is at the diverging point for further oxidation to CO2 for energy source and assimilation for biosynthesis. There are three pathways that convert formaldehyde to C2 or C3 compounds: serine pathway, ribulose monophosphate pathway, and xylulose monophosphate pathway. The first two pathways are found in prokaryotes and the third is found in yeast. As a special case of methylotrophs, various amines can be used as carbon sources in trimethylamine metabolism.

Modules complete in this genome:
Serine biosynthesis, glycerate-3P => serine (M00020)
